Organism: Allium sativum
Source: MapMan bin assignment (PLAZA 5.0)

Component (2):
Asa7G01960, Asa4G06357

Component MCM9 (1):
Asa4G00629

MapMan bin: Cell cycle organisation > DNA replication > initiation > MCM8-9 auxiliary complex
Identifier: 13.2.2.2
Parent bin: Cell cycle organisation > DNA replication > initiation
Child terms with annotated genes: Cell cycle organisation > DNA replication > initiation > MCM8-9 auxiliary complex > component MCM8 (2); Cell cycle organisation > DNA replication > initiation > MCM8-9 auxiliary complex > component MCM9 (1)
